# SNARE interactions in vesicular transport - Pseudochaenichthys georgianus (South Georgia icefish)
KEGG pathway pgeo04130
Organism: Pseudochaenichthys georgianus (South Georgia icefish) (Eukaryotes > Animals > Fishes > other Teleostei)
The steps and any description are KEGG's general ones. This genome's genes are matched to them by orthology.
Class: Genetic Information Processing > Folding, sorting and degradation

[Interactions and regulation (reference wiring, genes placed by orthology)]
vamp2 group (vamp2, vamp3, 117461098 [VAMP1], 117461152 [VAMP1], 117454834 [VAMP2]) activates the complex of 117467618 [SNAP23] + stx1b group (stx1b, stx2b, stx3b, stx4, 117457272 [STX1A], 117442794 [STX1B_2_3], 117454655 [STX1B_2_3]).
vamp4 activates the complex of 117467618 [SNAP23] + stx1b group.
vamp4 activates the complex of stx16 + stx6 + vti1b/vti1a.
ykt6 activates the complex of vti1b/vti1a + stx8 + stx7l.
bet1l/bet1 activates the complex of sec22bb/sec22ba + gosr2 + stx5a.
sec22bb/sec22ba activates the complex of bnip1a/bnip1b + use1 + stx18.

[Genes]
117457272: syntaxin-1A-like isoform X1 [K04560]
117442794: syntaxin-2-like [K08486]
stx1b (117451129): syntaxin-1B [K08486]
stx2b (117453147): syntaxin-2 isoform X1 [K08486]
stx3b (117453642): syntaxin-3a isoform X1 [K08486]
117454655: syntaxin-3-like [K08486]
117439561: syntaxin-11-like [K08487]
stx11b.1 (117439910): syntaxin-11b.1 [K08487]
stx11a (117441766): syntaxin-11a [K08487]
stx7l (117440022): syntaxin-7 [K08488]
stx16 (117446835): syntaxin-16 isoform X1 [K08489]
stx5a (117444900): syntaxin-5a isoform X1 [K08490]
stx17 (117460282): LOW QUALITY PROTEIN: syntaxin-17 [K08491]
stx18 (117447013): syntaxin-18 [K08492]
vti1b (117442590): vesicle transport through interaction with t-SNAREs homolog 1B [K08493]
vti1a (117464832): vesicle transport through interaction with t-SNAREs homolog 1A isoform X1 [K08493]
gosr1 (117457607): Golgi SNAP receptor complex member 1 [K08495]
117459112: Golgi SNAP receptor complex member 1-like [K08495]
gosr2 (117451650): Golgi SNAP receptor complex member 2 [K08496]
bnip1a (117453945): vesicle transport protein SEC20-like [K08497]
bnip1b (117458399): vesicle transport protein SEC20 isoform X1 [K08497]
stx6 (117444296): syntaxin-6 [K08498]
stx8 (117446729): syntaxin-8 [K08501]
bet1l (117447977): BET1-like protein [K08504]
bet1 (117455023): BET1 homolog [K08504]
use1 (117442350): LOW QUALITY PROTEIN: vesicle transport protein USE1 [K08507]
117467618: synaptosomal-associated protein 23-like [K08508]
snap29 (117452555): synaptosomal-associated protein 29 [K08509]
117461098: vesicle-associated membrane protein 1-like [K08510]
117461152: vesicle-associated membrane protein 1-like [K08510]
vamp8 (117452517): vesicle-associated membrane protein 8 [K08512]
si:ch73-234b20.5 (117455967): vesicle-associated membrane protein 8 isoform X1 [K08512]
vamp4 (117445191): vesicle-associated membrane protein 4 isoform X1 [K08513]
vamp5 (117443275): vesicle-associated membrane protein 5 [K08514]
vamp7 (117454262): vesicle-associated membrane protein 7 [K08515]
ykt6 (117452724): synaptobrevin homolog YKT6 [K08516]
sec22bb (117445665): vesicle-trafficking protein SEC22b-B isoform X1 [K08517]
sec22ba (117463032): vesicle-trafficking protein SEC22b-A [K08517]
stx4 (117465029): syntaxin-4 [K13502]
117454834: vesicle-associated membrane protein 1-like [K13504]
vamp2 (117458865): vesicle-associated membrane protein 2 [K13504]
vamp3 (117446666): vesicle-associated membrane protein 3 [K13505]
